# O-Antigen repeat unit biosynthesis - Caloramator sp. E03
KEGG pathway cale00542
Organism: Caloramator sp. E03 (Prokaryotes > Bacteria > Clostridia > Caloramator)
Genes are placed on KEGG's reference pathway by orthology. The organism may not use every step.
Class: Metabolism > Glycan biosynthesis and metabolism

## Genes
- FDN13_06470: undecaprenyl/decaprenyl-phosphate alpha-N-acetylglucosaminyl 1-phosphate transferase [K02851; EC 2.7.8.33, 2.7.8.35]
